AGORA2 Collinsella massiliensis An5: Cholesterol metabolism
Organism: Collinsella massiliensis An5
4 reactions and 1 gene.

1. (S)-2,3-epoxysqualene synthase (SSQEPXS), EC 5.4.99.7
   lanosterol → (S)-2,3-epoxysqualene  (cytosol)

2. Squalene epoxidase, endoplasmic reticular (nad[c]), reversed (SQLErev), EC 1.14.13.132
   (S)-2,3-epoxysqualene + H2O + NAD+ → H+ + NADH + O2 + squalene  (cytosol)

3. Farnesyl diphosphate synthase (FRDPS), EC 2.5.1.21
   NADP+ + 2 Diphosphate + squalene → 2 Farnesyl diphosphate + H+ + NADPH  (cytosol)

4. Farnesyltranstransferase (Trans, Trans, Cis-Geranylgeranyl Diphosphate-Generating) (FT), EC 2.5.1.-
   Farnesyl diphosphate + Isopentenyl diphosphate → Diphosphate + trans,trans,cis-Geranylgeranyl diphosphate  (cytosol)
   Genes: B5G02_RS02685